Organism: Tepidibacillus decaturensis. Proteins placed by automatic annotation (unreviewed entries).

Sub-pathway: (S)-lactate from pyruvate
Step 1 of 1: L-lactate dehydrogenase (EC 1.1.1.27). Genes: ldh (U473_00750, A0A135L174)
  (S)-lactate + NAD(+) = pyruvate + NADH + H(+) [RHEA:23444]

Pathway: pyruvate fermentation to lactate (fermentation) in Tepidibacillus decaturensis.
